Pathway: Alanine, aspartate and glutamate metabolism - Zobellella denitrificans
KEGG pathway zdf00250
Organism: Zobellella denitrificans (Prokaryotes > Bacteria > other Gammaproteobacteria > Zobellella)
Projected from a reference pathway through KEGG orthologs, so not all of it need apply to this organism.
Class: Metabolism > Amino acid metabolism

GABA (gamma-Aminobutyrate) shunt (module M00027, partly present):
1) L-Glutamate => 4-Aminobutanoate. Reaction R00261. No gene is listed for this step.
2) 4-Aminobutanoate <=> Succinate semialdehyde. 4-Aminobutanoate + 2-Oxoglutarate <=> Succinate semialdehyde + L-Glutamate (R01648, EC 2.6.1.19). Catalysed by 4-aminobutyrate aminotransferase / (S)-3-amino-2-methylpropionate transaminase / 5-aminovalerate transaminase: AN401_14940.
3) Succinate semialdehyde => Succinate. Succinate semialdehyde + NAD+ + H2O <=> Succinate + NADH + H+ (R00713, EC 1.2.1.16, 1.2.1.24). Catalysed by succinate-semialdehyde dehydrogenase / glutarate-semialdehyde dehydrogenase: gabD (AN401_03955), gabD (AN401_14945); succinate-semialdehyde dehydrogenase: AN401_01825. Alternatively: Succinate semialdehyde + NADP+ + H2O <=> Succinate + NADPH + H+ (R00714, EC 1.2.1.16, 1.2.1.79). Catalysed by succinate-semialdehyde dehydrogenase / glutarate-semialdehyde dehydrogenase: gabD; succinate-semialdehyde dehydrogenase: AN401_01825.

Further reactions:
* L-Glutamate <=> Ammonia + 2-Oxoglutarate. L-Glutamate + NAD+ + H2O <=> 2-Oxoglutarate + Ammonia + NADH + H+ (R00243, EC 1.4.1.2, 1.4.1.3). Catalysed by glutamate dehydrogenase (NAD(P)+): AN401_08470; glutamate dehydrogenase: AN401_09000.
* L-Glutamate <=> Ammonia + 2-Oxoglutarate. L-Glutamate + NADP+ + H2O <=> 2-Oxoglutarate + Ammonia + NADPH + H+ (R00248, EC 1.4.1.13, 1.4.1.3, 1.4.1.4). Catalysed by glutamate dehydrogenase (NAD(P)+): AN401_08470; glutamate dehydrogenase (NADP+): AN401_19135; glutamate synthase (NADPH) large chain: gltB (AN401_01485); glutamate synthase (NADPH) small chain: AN401_01480.
* L-Glutamine + 2-Oxoglutarate => L-Glutamate. 2 L-Glutamate + NADP+ <=> L-Glutamine + 2-Oxoglutarate + NADPH + H+ (R00114, EC 1.4.1.13). Catalysed by glutamate synthase (NADPH) large chain: gltB; glutamate synthase (NADPH) small chain: AN401_01480.
* L-Glutamate => L-Glutamine. ATP + L-Glutamate + Ammonia <=> ADP + Orthophosphate + L-Glutamine (R00253, EC 6.3.1.2). Catalysed by glutamine synthetase: AN401_11285, AN401_11290, AN401_16815, glnA (AN401_18595).
* L-Glutamine => Ammonia + L-Glutamate. L-Glutamine + H2O <=> L-Glutamate + Ammonia (R00256, EC 3.5.1.2, 6.3.5.5). Catalysed by glutaminase: AN401_04680; carbamoyl-phosphate synthase large subunit: carB (AN401_05195); carbamoyl-phosphate synthase small subunit: AN401_05190.
* L-Glutamine => Carbamoyl phosphate. 2 ATP + L-Glutamine + HCO3- + H2O <=> 2 ADP + Orthophosphate + L-Glutamate + Carbamoyl phosphate (R00575, EC 6.3.5.5). Catalysed by carbamoyl-phosphate synthase large subunit: carB; carbamoyl-phosphate synthase small subunit: AN401_05190.
* 2-Oxoglutaramate => 2-Oxoglutarate. 2-Oxoglutaramate + H2O <=> 2-Oxoglutarate + Ammonia (R00269, EC 3.5.1.3). Catalysed by omega-amidase: AN401_18495.
* L-Glutamine => D-Glucosamine 6-phosphate. L-Glutamine + D-Fructose 6-phosphate <=> L-Glutamate + D-Glucosamine 6-phosphate (R00768, EC 2.6.1.16). Catalysed by glutamine---fructose-6-phosphate transaminase (isomerizing): AN401_18960.
* L-Glutamine => 5-Phosphoribosylamine. 5-Phosphoribosylamine + Diphosphate + L-Glutamate <=> L-Glutamine + 5-Phospho-alpha-D-ribose 1-diphosphate + H2O (R01072, EC 2.4.2.14). Catalysed by amidophosphoribosyltransferase: AN401_04835.
* (S)-1-Pyrroline-5-carboxylate <=> L-Glutamate. (S)-1-Pyrroline-5-carboxylate + NAD+ + 2 H2O <=> L-Glutamate + NADH + H+ (R00707, EC 1.2.1.88). Catalysed by RHH-type transcriptional regulator, proline utilization regulon repressor / proline dehydrogenase / delta 1-pyrroline-5-carboxylate dehydrogenase: AN401_01990, AN401_07925.
* (S)-1-Pyrroline-5-carboxylate <=> L-Glutamate. (S)-1-Pyrroline-5-carboxylate + NADP+ + 2 H2O <=> L-Glutamate + NADPH + H+ (R00708, EC 1.2.1.88). Catalysed by RHH-type transcriptional regulator, proline utilization regulon repressor / proline dehydrogenase / delta 1-pyrroline-5-carboxylate dehydrogenase: AN401_01990, AN401_07925.
* L-Alanine <=> Pyruvate. L-Alanine + 2-Oxoglutarate <=> Pyruvate + L-Glutamate (R00258, EC 2.6.1.2). Catalysed by alanine-synthesizing transaminase: AN401_13030.
* Pyruvate => L-Alanine. L-Alanine + NAD+ + H2O <=> Pyruvate + Ammonia + NADH + H+ (R00396, EC 1.4.1.1). Catalysed by alanine dehydrogenase: AN401_11245.
* L-Alanine => Pyruvate. L-Alanine + Glyoxylate <=> Pyruvate + Glycine (R00369, EC 2.6.1.44). Catalysed by alanine-glyoxylate transaminase / serine-glyoxylate transaminase / serine-pyruvate transaminase: AN401_02935.
* 2-Oxosuccinamate => Oxaloacetate. 2-Oxosuccinamate + H2O <=> Oxaloacetate + Ammonia (R00348, EC 3.5.1.3). Catalysed by omega-amidase: AN401_18495.
* L-Aspartate => Oxaloacetate. L-Aspartate + H2O + Oxygen <=> Oxaloacetate + Ammonia + Hydrogen peroxide (R00357, EC 1.4.3.16). Catalysed by L-aspartate oxidase: AN401_02395.
* L-Aspartate => L-Asparagine. ATP + L-Aspartate + Ammonia <=> AMP + Diphosphate + L-Asparagine (R00483, EC 6.3.1.1). Catalysed by aspartate--ammonia ligase: AN401_01135.
* L-Asparagine => L-Aspartate. L-Asparagine + H2O <=> L-Aspartate + Ammonia (R00485, EC 3.5.1.1). Catalysed by L-asparaginase: ansA (AN401_10635), ansA (AN401_16155).
* L-Aspartate => Fumarate. L-Aspartate <=> Fumarate + Ammonia (R00490, EC 4.3.1.1). Catalysed by aspartate ammonia-lyase: aspA (AN401_03930), aspA (AN401_16160).
* L-Aspartate <=> L-Asparagine. ATP + L-Aspartate + L-Glutamine + H2O <=> AMP + Diphosphate + L-Asparagine + L-Glutamate (R00578, EC 6.3.5.4). Catalysed by asparagine synthase (glutamine-hydrolysing): asnB (AN401_08500).
* L-Aspartate => N6-(1,2-Dicarboxyethyl)-AMP. GTP + IMP + L-Aspartate <=> GDP + Orthophosphate + N6-(1,2-Dicarboxyethyl)-AMP (R01135, EC 6.3.4.4). Catalysed by adenylosuccinate synthase: AN401_03640.
* N6-(1,2-Dicarboxyethyl)-AMP => Fumarate. N6-(1,2-Dicarboxyethyl)-AMP <=> Fumarate + AMP (R01083, EC 4.3.2.2). Catalysed by adenylosuccinate lyase: AN401_12905.
* L-Aspartate => N-Carbamoyl-L-aspartate. Carbamoyl phosphate + L-Aspartate <=> Orthophosphate + N-Carbamoyl-L-aspartate (R01397, EC 2.1.3.2). Catalysed by aspartate carbamoyltransferase catalytic subunit: AN401_03060; aspartate carbamoyltransferase regulatory subunit: AN401_03055.
* L-Aspartate => N-(L-Arginino)succinate. ATP + L-Citrulline + L-Aspartate <=> AMP + Diphosphate + N-(L-Arginino)succinate (R01954, EC 6.3.4.5). Catalysed by argininosuccinate synthase: AN401_17830.
* N-(L-Arginino)succinate => Fumarate. N-(L-Arginino)succinate <=> Fumarate + L-Arginine (R01086, EC 4.3.2.1). Catalysed by argininosuccinate lyase / amino-acid N-acetyltransferase: AN401_17825.
